Carnitine biosynthesis in Ephemerocybe angulata

Class: Amine and polyamine biosynthesis. Proteins placed by automatic annotation (unreviewed entries).

Member: trimethyllysine dioxygenase (EC 1.14.11.8). Genes: D9611_001861 (A0A8H5CI26), DFP72DRAFT_899183 (A0A8H6M666)
  N(6),N(6),N(6)-trimethyl-L-lysine + 2-oxoglutarate + O2 = (3S)-3-hydroxy-N(6),N(6),N(6)-trimethyl-L-lysine + succinate + CO2 [RHEA:14181]
